MapMan bin: Cell division > DNA replication > preinitiation > DNA topoisomerase (TOP2)
Species: Marchantia polymorpha
Database: MapMan bin assignment (MapMan store resource 538)
Identifier: 13.1.1.6
Parent bin: Cell division > DNA replication > preinitiation

Genes assigned to this bin (1):
- mapoly0050s0134
